Fatty acid oxidation in Leuconostoc citreum LBAE E16
Subsystem of AGORA2 Leuconostoc citreum LBAE E16, a genome-scale metabolic model of Leuconostoc citreum LBAE E16, version 2.01. It holds 8 reactions and 5 genes.
Reactions are grouped by the subsystem they have in other AGORA2 strains.

- Acetyl-CoA + Butanoyl-CoA <-> 3-Oxohexanoyl-CoA + Coenzyme A in the cytoplasm. acetyl-CoA C-acyltransferase (butanoyl-CoA) (r) (EC 2.3.1.16), encoded by LEUCOE16_RS08570 or LEUCOE16_RS08570.
- Acetyl-CoA + Hexanoyl-CoA (n-C6:0CoA) <-> 3-Oxooctanoyl-CoA + Coenzyme A in the cytoplasm. acetyl-CoA C-acyltransferase (hexanoyl-CoA) (r) (EC 2.3.1.16), encoded by LEUCOE16_RS08570.
- Acetyl-CoA + Octanoyl-CoA (n-C8:0CoA) <-> 3-Oxodecanoyl-CoA + Coenzyme A in the cytoplasm. acetyl-CoA C-acyltransferase (octanoyl-CoA) (r) (EC 2.3.1.16), encoded by LEUCOE16_RS08570.
- Acetyl-CoA + Decanoyl-CoA (n-C10:0CoA) <-> 3-Oxododecanoyl-CoA + Coenzyme A in the cytoplasm. acetyl-CoA C-acyltransferase (decanoyl-CoA) (r) (EC 2.3.1.16), encoded by LEUCOE16_RS08570.
- Acetyl-CoA + Dodecanoyl-CoA (n-C12:0CoA) <-> 3-Oxotetradecanoyl-CoA + Coenzyme A in the cytoplasm. acetyl-CoA C-acyltransferase (dodecanoyl-CoA) (r) (EC 2.3.1.16), encoded by LEUCOE16_RS08570.
- Acetyl-CoA + Tetradecanoyl-CoA (n-C14:0CoA) <-> 3-oxopalmitoyl-CoA(4-) + Coenzyme A in the cytoplasm. acetyl-CoA C-acyltransferase (tetradecanoyl-CoA) (r) (EC 2.3.1.16), encoded by LEUCOE16_RS08570.
- acyl carrier protein + Acetyl-CoA <-> Acetyl-ACP + Coenzyme A in the cytoplasm. Acetyl Coenzyme A Acp Transacylase (EC 2.3.1.38), encoded by (LEUCOE16_RS03240 or LEUCOE16_RS02875) and LEUCOE16_RS02850.
- acyl carrier protein + Malonyl-CoA <-> Coenzyme A + Malonyl-[acyl-carrier protein] in the cytoplasm. Malonyl Coenzyme A-Acp Transacylase (EC 2.3.1.85), encoded by LEUCOE16_RS02860.